Organism: Brassica juncea. Proteins placed by automatic annotation (unreviewed entries).

Sub-pathway: L-glutamate from 2-oxoglutarate and L-glutamine (NAD(+) route)
Step 1 of 1: glutamate synthase (NADH) (EC 1.4.1.14). Genes: GTL1 (A0A0U2ERI9)
  2 L-glutamate + NAD(+) = L-glutamine + 2-oxoglutarate + NADH + H(+) [RHEA:13753]

Pathway: L-glutamate biosynthesis via GLT pathway (amino-acid biosynthesis) in Brassica juncea.
